RNA biosynthesis > organelle machinery > RNA polymerase activities > plastid-encoded RNA polymerase (PEP) complex > essential co-factor components > component PAP6/FLN1
Erigeron canadensis, MapMan bin assignment (PLAZA 5.0)

Identifier: 15.6.1.2.2.6
Parent bin: RNA biosynthesis > organelle machinery > RNA polymerase activities > plastid-encoded RNA polymerase (PEP) complex > essential co-factor components

Genes assigned to this bin (1):
- ECA248G2426
